Alanine and Aspartate Metabolism in Amycolatopsis methanolica 239
Subsystem of EMBL GEMs Amycolatopsis methanolica 239, a genome-scale metabolic model of Amycolatopsis methanolica 239. It holds 6 reactions and 13 genes.
The model file names no subsystems; reactions are grouped by the subsystem or pathway that their identifiers have in BiGG, VMH, KEGG or MetaCyc, so a group may be only a fragment of its pathway.

- L-Alanine <-> D-Alanine in the cytosol. Alanine racemase (EC 5.1.1.1), encoded by WP_017986665.1.
- D-Alanine + Flavin adenine dinucleotide oxidized + H2O -> Flavin adenine dinucleotide reduced + Ammonium + Pyruvate in the cytosol. D-Amino acid dehydrogenase (EC 1.4.99.1), encoded by WP_017981641.1.
- 2-Oxoglutarate + L-Alanine <-> L-Glutamate + Pyruvate in the cytosol. L-alanine transaminase (EC 2.6.1.2), encoded by WP_017983951.1 or WP_017983952.1.
- 2-Oxoglutarate + L-Aspartate <-> L-Glutamate + Oxaloacetate in the cytosol. Aspartate transaminase (EC 2.6.1.1), encoded by WP_017983952.1 or WP_017985727.1 or WP_017986577.1 or WP_017986890.1 or WP_017987761.1 or WP_038531806.1.
- L-Aspartate + ATP + L-Glutamine + H2O -> AMP + L-Asparagine + L-Glutamate + H+ + Diphosphate in the cytosol. Asparagine synthase (glutamine-hydrolysing) (EC 6.3.5.4), encoded by WP_017986495.1 or WP_017987523.1 or WP_026153366.1.
- L-Aspartate + H2O + O2 -> Hydrogen peroxide + Ammonium + Oxaloacetate in the cytosol. L-aspartate oxidase (EC 1.4.3.2), encoded by WP_081924794.1.

Genes: WP_017986665.1, WP_017983951.1, WP_017983952.1, WP_017986495.1, WP_017987523.1, WP_026153366.1, WP_081924794.1, WP_017985727.1, WP_017986577.1, WP_017986890.1, WP_017987761.1, WP_038531806.1, WP_017981641.1